Biosynthesis of unsaturated fatty acids - Klebsiella pasteurii
KEGG pathway kpas01040
Organism: Klebsiella pasteurii (Prokaryotes > Bacteria > Enterobacteria > Klebsiella)
Projected from a reference pathway through KEGG orthologs, so not all of it need apply to this organism.
Class: Metabolism > Lipid metabolism

## Reactions
  Palmitoyl-CoA => Hexadecanoic acid. Palmitoyl-CoA + H2O <=> CoA + Hexadecanoic acid (R01274, EC 3.1.2.2, 3.1.2.20, 3.1.2.-). Catalysed by acyl-CoA thioesterase I: tesA (LUW96_13470); acyl-CoA thioesterase II: tesB (LUW96_13160); acyl-CoA thioesterase: yciA (LUW96_18630).
